# BECN1
Organism: Homo sapiens

Predicted complexes listed under this subunit:
BECN1, PIK3C3, RUBCN, RUBCNL, UVRAG [hu.MAP3]
BECN1, MTCL3, ATG14, PIK3C3, NRBF2, PIK3R4 [hu.MAP2]
BECN1, ATG14, PIK3C3, RUBCN, NRBF2, PIK3R4, RUBCNL [hu.MAP3]
BECN1, ATG14, PIK3C3, RUBCN, NRBF2, PIK3R4, RUBCNL, UVRAG [hu.MAP3]
BECN1, ATG14, PIK3C3, RUBCN, LRRC58, NRBF2, PIK3R4, RUBCNL, UVRAG [hu.MAP3]